Organism: Sneathia vaginalis SN35, genome GCF_000973085.1 (Fusobacteriota); 1 of 5 orthologous groups of one pathway present.

- Lpd, Dihydrolipoyl dehydrogenase (COG1249; EC 1.8.1.4): VC03_RS00880 (WP_046328247.1, 564 aa)
  N(6)-[(R)-dihydrolipoyl]-L-lysyl-[protein] + NAD(+) = N(6)-[(R)-lipoyl]-L-lysyl-[protein] + NADH + H(+)
Not found in this genome: GcvP1 (COG0403), GcvP2 (COG1003), GcvT (COG0404), GcvH (COG0509)

Pathway or system: Glycine cleavage.
